Lysine biosynthesis in Candidatus Thiodictyon syntrophicum Cad16T

Genome GCF_002813775.1 (Gammaproteobacteria); 8 of 12 orthologous groups present.

- MetL1, Aspartate kinase (COG0527; EC 2.7.2.4): THSYN_RS28010 (WP_100922021.1, 412 aa)
- Asd, Aspartate-semialdehyde dehydrogenase (COG0136; EC 1.2.1.11): THSYN_RS10895 (WP_100919166.1, 371 aa)
- DapA, 4-hydroxy-tetrahydrodipicolinate synthase (COG0329; EC 4.3.3.7): THSYN_RS24565 (WP_100921462.1, 291 aa)
- DapB, 4-hydroxy-tetrahydrodipicolinate reductase (COG0289; EC 1.17.1.8): THSYN_RS08065 (WP_100918678.1, 271 aa)
- DapD, Tetrahydrodipicolinate N-succinyltransferase (COG2171; EC 2.3.1.117): THSYN_RS10670 (WP_100919125.1, 273 aa)
- DapF, Diaminopimelate epimerase (COG0253; EC 5.1.1.7): THSYN_RS02575 (WP_100917760.1, 276 aa)
- LysA, Diaminopimelate decarboxylase (COG0019; EC 4.1.1.20): THSYN_RS02565 (WP_100917758.1, 415 aa)
- LysX, LysW-2-aminoadipate ligase (COG0189; EC 6.3.2.43): THSYN_RS10195 (WP_100919046.1, 335 aa), THSYN_RS21205 (WP_100920876.1, 301 aa), THSYN_RS23575 (WP_100921291.1, 306 aa), THSYN_RS32035 (WP_100923319.1, 316 aa)
Not found in this genome: AbgB (COG1473), ARO8 (COG1167), Lys2b (COG3320), Saccharopine reductase (COG1748)
